Glycerolipid metabolism in Jiangella gansuensis DSM 44835
Subsystem of EMBL GEMs Jiangella gansuensis DSM 44835, a genome-scale metabolic model of Jiangella gansuensis DSM 44835. It holds 3 reactions and 4 genes.
The model file names no subsystems; reactions are grouped by the subsystem or pathway that their identifiers have in BiGG, VMH, KEGG or MetaCyc, so a group may be only a fragment of its pathway.

1. Alcohol dehydrogenase  glycerol  NADP, EC 1.1.1.72
   D-Glyceraldehyde + H+ + NADPH → Glycerol + NADP+  (cytosol)
   Genes: WP_035814445.1 or WP_084470455.1

2. Dihydroxyacetone kinase, EC 2.7.1.29
   ATP + Dihydroxyacetone → ADP + Dihydroxyacetone phosphate + H+  (cytosol)
   Genes: WP_026874715.1

3. D-Glyceraldehyde dehydrogenase, EC 1.2.1.3
   D-Glyceraldehyde + H2O + NAD+ → (R)-Glycerate + 2 H+ + NADH  (cytosol)
   Genes: WP_026877357.1

Genes: WP_035814445.1, WP_084470455.1, WP_026874715.1, WP_026877357.1